Carbapenem biosynthesis - Flavivirga eckloniae
KEGG pathway fek00332
Organism: Flavivirga eckloniae (Prokaryotes > Bacteria > Bacteroidota > Flavivirga)
The steps and any description are KEGG's general ones. This genome's genes are matched to them by orthology.
Class: Metabolism > Biosynthesis of other secondary metabolites

Reactions:
* L-Glutamate => L-Glutamyl 5-phosphate. ATP + L-Glutamate <=> ADP + L-Glutamyl 5-phosphate (R00239, EC 2.7.2.11). Catalysed by glutamate 5-kinase: proB (C1H87_15555).
* L-Glutamyl 5-phosphate => L-Glutamate 5-semialdehyde. L-Glutamate 5-semialdehyde + Orthophosphate + NADP+ <=> L-Glutamyl 5-phosphate + NADPH + H+ (R03313, EC 1.2.1.41). Catalysed by glutamate-5-semialdehyde dehydrogenase: C1H87_15550.
